UDP-alpha-D-xylose biosynthesis in Pelosinus propionicus DSM 13327

Class: Nucleotide-sugar biosynthesis. Proteins placed by automatic annotation (unreviewed entries).

Other members. Genes: SAMN04490355_1013101 (A0A1I4JQR2), SAMN04490355_103629 (A0A1I4MPV8)
